Protein translocation > peroxisome > importomer translocation system > cargo-receptor docking complex > component Pex13
Olea europaea, MapMan bin assignment (PLAZA 5.0)

Identifier: 23.4.1.2.1
Parent bin: Protein translocation > peroxisome > importomer translocation system > cargo-receptor docking complex

Genes assigned to this bin (3):
- Oeu020439.1
- Oeu013421.2
- Oeu020438.1
